# Morchella deliciosa PhC191 v1.0 (Mordel1)

Carbohydrate-active enzymes of this genome, by CAZy family (JGI protein ids).
Taxonomy ID: 1579548
Lineage: cellular organisms; Eukaryota; Opisthokonta; Fungi; Dikarya; Ascomycota; saccharomyceta; Pezizomycotina; Pezizomycetes; Pezizales; Morchellaceae; Morchella; Morchella sect. Distantes
PMID: 40769152
Glycoside Hydrolases (GH) in 179 proteins; GlycosylTransferases (GT) in 70 proteins; Polysaccharide Lyases (PL) in 22 proteins; Carbohydrate Esterases (CE) in 22 proteins; Auxiliary Activitys (AA) in 55 proteins; Carbohydrate-Binding Modules (CBM) in 47 proteins

GH1
  173584
  600558
  772393
GH2
  41032
  778033
  836018
  770507
GH3
  821712
  848877
  830636
  772665
  482572
  565581
  834731
  765987
  718892
  789435
  829335
GH3+CBM1
  783075
GH5
  842899
  727565
  807627
  703673
  748883
  765771
  847178
  836791
  769123
  702556
  705367
  771569
  794787
GH6
  862658
  838675
GH7
  360191
  856843
GH10
  15548
GH12
  748780
GH13
  836058
  856319
  699856
  24546
GH13+GH133
  875065
GH15
  835582
  20991
GH16
  812563
  772246
  105383
  751411
  813377
  200594
  776357
  845641
  834680
GH17
  375413
  824432
  830292
  707860
  737278
  807714
  831832
GH18
  845986
  834247
  836292
GH20
  791799
  733490
GH27
  760848
  722941
  465932
  834286
GH27+CBMnc
  886530
GH28
  122897
  35705
  710937
  725075
  779622
GH31
  833620
  761253
  736404
  599819
  699735
  749333
  24607
  338465
GH32
  746397
GH35
  791498
  835792
  285263
  702602
  453600
GH36
  700644
  771938
GH37
  95020
GH38
  708700
GH39
  747722
GH43
  699866
  833774
  735555
  735425
  852178
  789440
  842773
  821059
GH43+CBM35
  310901
  293542
GH43+CBM91
  794349
  482477
GH45
  106385
GH47
  823330
  782025
  872480
  809197
  142828
GH51
  745941
  832040
  557762
  819144
  709513
GH53
  818050
GH55
  857525
  736374
GH63
  884297
GH65+CBMnc
  786632
GH71
  799347
GH72
  712845
  452486
  780907
GH72+CBM43
  818714
GH74
  844197
GH75
  855744
  774129
GH76
  794910
  792850
  809072
  847155
GH78
  800367
  705741
GH79
  713463
GH81
  702708
GH85
  772135
GH88
  846880
  457820
GH92
  101151
GH93
  95921
GH95
  149563
  867693
GH105
  721542
  826148
GH106
  863112
GH115
  845743
  842774
GH125
  832010
GH127
  856277
GH128
  586194
GH131+CBM1
  730097
GH132
  363750
  717856
GH134
  847646
GH152
  752140
GH154
  480502
GHnc
  752111
  194578
  847617
  703167
  812512
GT1
  717091
  831384
  833441
  782980
  748947
GT2
  586720
  717767
  773088
  826955
  484622
  811901
  830151
  808963
  306332
  38810
GT3
  713600
GT4
  139161
  865790
  833887
  314746
GT8
  714826
  710850
  804529
  715692
GT15
  882433
  681152
  880780
  232168
  379689
GT20
  835728
  157135
  789313
GT21
  351985
GT22
  487837
  867459
  850637
  865766
GT24
  737440
GT32
  835565
  810260
GT33
  718149
GT34
  217603
  706676
GT35
  863615
GT39
  704642
  795361
  833290
GT41
  702814
GT48
  700359
GT50
  847084
GT57
  557046
  803314
  750466
  612406
GT58
  701648
GT59
  737164
GT62
  579592
  718264
  833862
GT66
  380618
GT69
  708473
  747690
GT76
  768176
GT90
  386516
  808955
  702087
GTnc
  874186
  845640
  812385
  817836
PL1
  831268
  234639
  810450
  771933
  707686
  843762
  709924
  321218
  707687
  728337
PL3
  820311
  585474
  713495
  745811
PL4
  703878
  851611
  797944
  873061
  814469
  761753
PL42
  807643
CE1+CBM1
  727873
CE3
  833718
CE4
  839484
CE5
  679682
  841293
  880366
  545562
  875913
  98721
CE8
  855317
  710663
CE12
  743834
  281337
  746387
CE16
  74629
  743867
  710536
AA1
  281143
  783015
  709715
  618748
AA2
  844450
AA3
  882070
  815220
  710581
  715167
  753332
  848964
  828000
  778422
AA6
  788377
AA7
  810933
AA8+AA3+CBM1
  759838
  851592
AA9
  746586
  708268
  742684
  606889
  13895
  834422
  464004
  784471
  771900
  862686
  708460
  742962
  315113
  854790
  707403
  692865
  694202
  725779
  851022
AA9+CBM1
  723260
  516794
  813244
AA11
  823201
  887942
  814954
  869594
  749268
  703013
  678325
  804966
AA12
  688096
AA14
  371739
  827336
AA16
  771898
AAnc
  883464
CBM1
  735001
  330459
CBM1+GH10
  773626
  839645
CBM1+GH27
  760844
CBM1+GH5
  823074
  743200
  876209
CBM1+GH6
  574181
CBM1+PL1
  869427
CBM13
  765110
CBM18+CBM18+CBM18
  774850
CBM18+CBM18+CBM18+CBM18+AA5
  833171
CBM18+CBM18+CBM18+CE4
  812168
CBM18+CBM18+CE4
  709790
CBM18+CE4
  708866
  100491
  834826
CBM18+GH16
  832194
CBM18+GH18
  869429
CBM21
  32283
  96
CBM21+GH13
  800470
CBM35+GH26
  800622
CBM35+GH26+CBM1
  195702
CBM48
  714955
  832450
  766454
CBM48+GH13
  700448
CBM50
  687846
CBM52+CBM52
  854314